MapMan bin: Protein modification > phosphorylation > TKL protein kinase superfamily > receptor-like protein kinase (RLCK-II)
Species: Oryza alta
Database: MapMan bin assignment (PLAZA 5.0)
Identifier: 18.4.1.33
Parent bin: Protein modification > phosphorylation > TKL protein kinase superfamily

Genes assigned to this bin (2):
- GWHGAZTO058042
- GWHGAZTO005712
